Organism: Daucus carota
Source: MapMan bin assignment (PLAZA 5.0)

Genes assigned to this bin (2):
- DCAR_002240
- DCAR_002257

MapMan bin: Cytoskeleton organisation > actin and tubulin folding > post-CCT Tubulin folding pathway > TFC tubulin folding cofactors > cofactor (TFC-A)
Identifier: 20.3.3.1.1
Parent bin: Cytoskeleton organisation > actin and tubulin folding > post-CCT Tubulin folding pathway > TFC tubulin folding cofactors
